A KEGG organism pathway
Organism: Porphyromonas somerae (Prokaryotes > Bacteria > Bacteroidota > Porphyromonas)
Projected from a reference pathway through KEGG orthologs, so not all of it need apply to this organism.

## Reaction sequence 1 (genes listed for only part of it)
1) L-Aspartate => 4-Phospho-L-aspartate. ATP + L-Aspartate <=> ADP + 4-Phospho-L-aspartate (R00480, EC 2.7.2.4). Catalysed by aspartate kinase: CE91St14_04680; bifunctional aspartokinase / homoserine dehydrogenase 1: CE91St14_19800.
2) 4-Phospho-L-aspartate => L-Aspartate 4-semialdehyde. L-Aspartate 4-semialdehyde + Orthophosphate + NADP+ <=> 4-Phospho-L-aspartate + NADPH + H+ (R02291, EC 1.2.1.11). Catalysed by aspartate-semialdehyde dehydrogenase: asd (CE91St14_01390).
3) L-Aspartate 4-semialdehyde <=> L-Homoserine. L-Homoserine + NAD+ <=> L-Aspartate 4-semialdehyde + NADH + H+ (R01773, EC 1.1.1.3). Catalysed by bifunctional aspartokinase / homoserine dehydrogenase 1: CE91St14_19800. Alternatively: L-Homoserine + NADP+ <=> L-Aspartate 4-semialdehyde + NADPH + H+ (R01775, EC 1.1.1.3). Catalysed by bifunctional aspartokinase / homoserine dehydrogenase 1: CE91St14_19800.
4) L-Homoserine <=> O-Succinyl-L-homoserine. Reaction R01777. No gene is listed for this step.
5) O-Succinyl-L-homoserine => L-Cystathionine. Reaction R03260. No gene is listed for this step.
6) From the product of step 3: L-Homoserine => O-Phospho-L-homoserine. Reaction R01771. No gene is listed for this step.
7) O-Phospho-L-homoserine => L-Cystathionine. Reaction R13363. No gene is listed for this step.
8) L-Cystathionine => L-Homocysteine. L-Cystathionine + H2O <=> L-Homocysteine + Ammonia + Pyruvate (R01286, EC 4.4.1.13). Catalysed by cysteine-S-conjugate beta-lyase: CE91St14_07260.
9) L-Homocysteine => L-Methionine. Reaction R00946 or R04405. No gene is listed for this step.

## Reaction sequence 2 (genes listed for only part of it)
1) L-Methionine => S-Adenosyl-L-methionine. Orthophosphate + Diphosphate + S-Adenosyl-L-methionine <=> ATP + L-Methionine + H2O (R00177, EC 2.5.1.6). Catalysed by S-adenosylmethionine synthetase: metK (CE91St14_05400).
2) S-Adenosyl-L-methionine => S-Adenosyl-L-homocysteine. S-Adenosyl-L-methionine + DNA cytosine <=> S-Adenosyl-L-homocysteine + 5-Methylcytosine in DNA (R04858, EC 2.1.1.37). Catalysed by DNA (cytosine-5)-methyltransferase 1: hpaIIM (CE91St14_03120), CE91St14_09420, CE91St14_09680.
3) S-Adenosyl-L-homocysteine => L-Homocysteine. Reaction R00192. No gene is listed for this step.
4) L-Serine + L-Homocysteine => L-Cystathionine. Reaction R01290. No gene is listed for this step.

## Further reactions
* L-Methionine => Methanethiol. L-Methionine + H2O <=> Methanethiol + Ammonia + 2-Oxobutanoate (R00654, EC 4.4.1.11). Catalysed by methionine-gamma-lyase: megL (CE91St14_11430).
* Methanethiol => L-Methionine. O-Acetyl-L-homoserine + Methanethiol <=> L-Methionine + Acetate (R00651, EC 2.5.1.49). Catalysed by O-acetylhomoserine (thiol)-lyase: CE91St14_19820.
* 5'-Methylthioadenosine => 5'-S-Methyl-5'-thioinosine. 5'-Methylthioadenosine + H2O <=> 5'-S-Methyl-5'-thioinosine + Ammonia (R09660, EC 3.5.4.31). Catalysed by 5-methylthioadenosine/S-adenosylhomocysteine deaminase: CE91St14_19360.
* S-Inosyl-L-homocysteine => S-Adenosyl-L-homocysteine. S-Adenosyl-L-homocysteine + H2O <=> S-Inosyl-L-homocysteine + Ammonia (R00193, EC 3.5.4.28). Catalysed by 5-methylthioadenosine/S-adenosylhomocysteine deaminase: CE91St14_19360.
* O-Acetyl-L-homoserine => L-Homocysteine. O-Acetyl-L-homoserine + Hydrogen sulfide <=> L-Homocysteine + Acetate (R01287, EC 2.5.1.49). Catalysed by O-acetylhomoserine (thiol)-lyase: CE91St14_19820.
* O-Acetyl-L-homoserine => L-Homocysteine. O-Acetyl-L-homoserine + Thiosulfate + Thioredoxin + H+ <=> L-Homocysteine + Sulfite + Thioredoxin disulfide + Acetate (R02026). Catalysed by O-acetylhomoserine (thiol)-lyase: CE91St14_19820.
* 2-Oxobutanoate <=> (S)-2-Aminobutanoate. (S)-2-Aminobutanoate + 2-Oxoglutarate <=> 2-Oxobutanoate + L-Glutamate (R10991, EC 2.6.1.42). Catalysed by branched-chain amino acid aminotransferase: CE91St14_11720.
* L-Cysteine <=> Pyruvate. L-Cysteine + H2O <=> Hydrogen sulfide + Pyruvate + Ammonia (R00782, EC 4.4.1.13). Catalysed by cysteine-S-conjugate beta-lyase: CE91St14_07260.
* L-Cystine => Thiocysteine. L-Cystine + H2O <=> Pyruvate + Ammonia + Thiocysteine (R02408, EC 4.4.1.13). Catalysed by cysteine-S-conjugate beta-lyase: CE91St14_07260.
* L-Serine => Dehydroalanine. L-Serine <=> Dehydroalanine + H2O (R00590, EC 4.3.1.17). Catalysed by L-serine dehydratase: CE91St14_15380.
* O-Phospho-L-serine <=> 3-Phosphonooxypyruvate. O-Phospho-L-serine + 2-Oxoglutarate <=> 3-Phosphonooxypyruvate + L-Glutamate (R04173, EC 2.6.1.52). Catalysed by phosphoserine aminotransferase: serC (CE91St14_05750).
* 3-Phosphonooxypyruvate <=> 3-Phospho-D-glycerate. 3-Phospho-D-glycerate + NAD+ <=> 3-Phosphonooxypyruvate + NADH + H+ (R01513, EC 1.1.1.95). Catalysed by D-3-phosphoglycerate dehydrogenase / 2-oxoglutarate reductase: CE91St14_05740.
* (2R)-3-Sulfolactate <=> 3-Sulfopyruvate. (2R)-3-Sulfolactate + NAD+ <=> 3-Sulfopyruvate + NADH + H+ (R07136, EC 1.1.1.37). Catalysed by malate dehydrogenase: CE91St14_16740, CE91St14_17840.

This pathway is Cysteine and methionine metabolism - Porphyromonas somerae.
KEGG pathway psoe00270
Class: Metabolism > Amino acid metabolism

Cysteine and methionine are sulfur-containing amino acids. Cysteine is synthesized from serine through different pathways in different organism groups. In bacteria and plants, cysteine is converted from serine (via acetylserine) by transfer of hydrogen sulfide. In animals, methionine-derived homocysteine is used as sulfur source and its condensation product with serine (cystathionine) is converted to cysteine. Cysteine is metabolized to pyruvate in multiple routes. Methionine is an essential amino acid, which animals cannot synthesize. In bacteria and plants, methionine is synthesized from aspartate. S-Adenosylmethionine (SAM), synthesized from methionine and ATP, is a methyl group donor in many important transfer reactions including DNA methylation for regulation of gene expression. SAM may also be used to regenerate methionine in the methionine salvage pathway.
